Organism: Aureobasidium subglaciale EXF-2481. Proteins placed by automatic annotation (unreviewed entries).

Sub-pathway: allantoate from (S)-allantoin
Step 1 of 1: allantoinase (EC 3.5.2.5). Genes: AUEXF2481DRAFT_176912 (A0A074ZM16)
  (S)-allantoin + H2O = allantoate + H(+) [RHEA:17029]

Pathway: (S)-allantoin degradation (nitrogen metabolism) in Aureobasidium subglaciale EXF-2481.
